Organism: Triticum dicoccoides
Source: MapMan bin assignment (PLAZA 5.0)

Subgroup 1 (6):
LOC119279585, LOC119286586, LOC119295179, LOC119343962, LOC119355540, LOC119364693

Subgroup 2 (35):
- LOC119270071 (leucine-rich repeat receptor protein kinase MSP1-like)
- LOC119278119 (leucine-rich repeat receptor protein kinase MSP1-like)
- LOC119295400 (probable receptor-like protein kinase At3g17420)
- LOC119308765 (brassinosteroid LRR receptor kinase BRL1-like)
- LOC119315309 (tyrosine-sulfated glycopeptide receptor 1-like)
- LOC119315314 (tyrosine-sulfated glycopeptide receptor 1-like)
- LOC119315315 (tyrosine-sulfated glycopeptide receptor 1-like)
- LOC119317191 (phytosulfokine receptor 1-like)
- LOC119319593 (phytosulfokine receptor 1-like)
- LOC119320374 (tyrosine-sulfated glycopeptide receptor 1-like)
- LOC119321836 (tyrosine-sulfated glycopeptide receptor 1-like)
- LOC119323724 (phytosulfokine receptor 1-like)
- LOC119323903 (tyrosine-sulfated glycopeptide receptor 1-like)
- LOC119323904 (tyrosine-sulfated glycopeptide receptor 1-like)
- LOC119325467 (tyrosine-sulfated glycopeptide receptor 1-like)
- LOC119325468 (tyrosine-sulfated glycopeptide receptor 1-like)
- LOC119328971 (tyrosine-sulfated glycopeptide receptor 1-like)
- LOC119354701 (phytosulfokine receptor 2-like)
- LOC119366314 (phytosulfokine receptor 1-like)
- TRIDC2AG023240
- TRIDC2AG076740
- TRIDC2BG027480
- TRIDC2BG040960
- TRIDC3AG012010
- TRIDC3AG036670
- TRIDC3BG016160
- TRIDC3BG041310
- TRIDC5AG028880
- TRIDC6AG016570
- TRIDC6AG016590
- TRIDC6AG016600
- TRIDC6AG016690
- TRIDC6BG022200
- TRIDC6BG022230
- TRIDC7BG053690

Subgroup 3 (3):
LOC119308097, TRIDC3AG018820, TRIDC3BG023170

MapMan bin: Protein modification > phosphorylation > TKL protein kinase superfamily > LRR-X protein kinase families
Identifier: 18.4.1.10
Parent bin: Protein modification > phosphorylation > TKL protein kinase superfamily
Child terms with annotated genes: Protein modification > phosphorylation > TKL protein kinase superfamily > LRR-X protein kinase families > protein kinase (LRR-Xa) (6); Protein modification > phosphorylation > TKL protein kinase superfamily > LRR-X protein kinase families > protein kinase (LRR-Xb) (35); Protein modification > phosphorylation > TKL protein kinase superfamily > LRR-X protein kinase families > protein kinase (LRR-Xc) (3)
